A KEGG organism pathway
Organism: Asticcacaulis excentricus (Prokaryotes > Bacteria > Alphaproteobacteria > Asticcacaulis)
Genes are placed on KEGG's reference pathway by orthology. The organism may not use every step.

## Reaction sequence 1 (genes listed for only part of it)
1) Chorismate <=> 4-Hydroxybenzoate. Reaction R01302. No gene is listed for this step.
2) 4-Hydroxybenzoate + all-trans-Polyprenyl diphosphate => 4-Hydroxy-3-polyprenylbenzoate. all-trans-Polyprenyl diphosphate + 4-Hydroxybenzoate <=> 4-Hydroxy-3-polyprenylbenzoate + Diphosphate (R05000, EC 2.5.1.39). Catalysed by 4-hydroxybenzoate polyprenyltransferase: Astex_1587.
3) 4-Hydroxy-3-polyprenylbenzoate => 2-Polyprenylphenol. 2-Polyprenylphenol + CO2 <=> 4-Hydroxy-3-polyprenylbenzoate (R04985, EC 4.1.1.98). Catalysed by 4-hydroxy-3-polyprenylbenzoate decarboxylase: Astex_3203; flavin prenyltransferase: Astex_1705.
4) 2-Polyprenylphenol => 2-Polyprenyl-6-hydroxyphenol. Reaction R08768. No gene is listed for this step.
5) 2-Polyprenyl-6-hydroxyphenol => 2-Polyprenyl-6-methoxyphenol. 2-Polyprenyl-6-hydroxyphenol + S-Adenosyl-L-methionine <=> 2-Polyprenyl-6-methoxyphenol + S-Adenosyl-L-homocysteine (R08769, EC 2.1.1.222). Catalysed by 2-polyprenyl-6-hydroxyphenyl methylase / 3-demethylubiquinone-9 3-methyltransferase: Astex_3245.
6) 2-Polyprenyl-6-methoxyphenol => 2-Methoxy-6-all-trans-polyprenyl-1,4-benzoquinol. 2-Polyprenyl-6-methoxyphenol + Oxygen <=> 2-Methoxy-6-all-trans-polyprenyl-1,4-benzoquinol + H2O (R12658, EC 1.14.13.-). Catalysed by 2-octaprenyl-6-methoxyphenol hydroxylase: Astex_2313.
7) 2-Methoxy-6-all-trans-polyprenyl-1,4-benzoquinol => 5-Methoxy-2-methyl-3-(all-trans-polyprenyl)benzene-1,4-diol. S-Adenosyl-L-methionine + 2-Methoxy-6-all-trans-polyprenyl-1,4-benzoquinol <=> S-Adenosyl-L-homocysteine + 5-Methoxy-2-methyl-3-(all-trans-polyprenyl)benzene-1,4-diol (R09737, EC 2.1.1.201). Catalysed by demethylmenaquinone methyltransferase / 2-methoxy-6-polyprenyl-1,4-benzoquinol methylase: Astex_0067.
8) 5-Methoxy-2-methyl-3-(all-trans-polyprenyl)benzene-1,4-diol => 3-Demethylubiquinol. 5-Methoxy-2-methyl-3-(all-trans-polyprenyl)benzene-1,4-diol + Reduced acceptor + Oxygen <=> 3-Demethylubiquinol + Acceptor + H2O (R12067, EC 1.14.99.60). Catalysed by 3-demethoxyubiquinol 3-hydroxylase: Astex_0733, Astex_0978.
9) 3-Demethylubiquinol => Ubiquinol. S-Adenosyl-L-methionine + 3-Demethylubiquinol <=> S-Adenosyl-L-homocysteine + Ubiquinol (R12657, EC 2.1.1.64). Catalysed by 2-polyprenyl-6-hydroxyphenyl methylase / 3-demethylubiquinone-9 3-methyltransferase: Astex_3245.

## Further reactions
* Demethylmenaquinol => Menaquinol. Demethylmenaquinol + S-Adenosyl-L-methionine <=> Menaquinol + S-Adenosyl-L-homocysteine (R09736, EC 2.1.1.163). Catalysed by demethylmenaquinone methyltransferase / 2-methoxy-6-polyprenyl-1,4-benzoquinol methylase: Astex_0067.
* Phylloquinone => Phylloquinol. Phylloquinone + NADH + H+ <=> Phylloquinol + NAD+ (R03816, EC 1.6.5.2). Catalysed by NAD(P)H dehydrogenase (quinone): Astex_2068; NAD(P)H dehydrogenase (quinone): Astex_1073.
* Links 2-Polyprenyl-3-methyl-6-methoxy-1,4-benzoquinone and 2-Polyprenyl-3-methyl-5-hydroxy-6-methoxy-1,4-benzoquinone. 2-Polyprenyl-3-methyl-6-methoxy-1,4-benzoquinone + Reduced acceptor + Oxygen <=> 2-Polyprenyl-3-methyl-5-hydroxy-6-methoxy-1,4-benzoquinone + Acceptor + H2O (R08775, EC 1.14.13.-). Catalysed by 3-demethoxyubiquinol 3-hydroxylase: Astex_0733, Astex_0978.
* Menaquinone => Menaquinol. Menaquinone + H+ + NADH <=> Menaquinol + NAD+ (R02964, EC 1.6.5.2). Catalysed by NAD(P)H dehydrogenase (quinone): Astex_2068; NAD(P)H dehydrogenase (quinone): Astex_1073.
* 3-(4-Hydroxyphenyl)pyruvate => Homogentisate. 3-(4-Hydroxyphenyl)pyruvate + Oxygen <=> Homogentisate + CO2 (R02521, EC 1.13.11.27). Catalysed by 4-hydroxyphenylpyruvate dioxygenase: Astex_2059, Astex_3295.
* 2-Polyprenyl-6-methoxyphenol + Oxygen <=> 2-Polyprenyl-6-methoxy-1,4-benzoquinone + H2O (R08773, EC 1.14.13.-). Catalysed by 2-octaprenyl-6-methoxyphenol hydroxylase: Astex_2313.
* 2-Polyprenyl-6-methoxy-1,4-benzoquinone + S-Adenosyl-L-methionine <=> 2-Polyprenyl-3-methyl-6-methoxy-1,4-benzoquinone + S-Adenosyl-L-homocysteine (R08774). Catalysed by demethylmenaquinone methyltransferase / 2-methoxy-6-polyprenyl-1,4-benzoquinol methylase: Astex_0067.

Name of this pathway: Ubiquinone and other terpenoid-quinone biosynthesis - Asticcacaulis excentricus
KEGG pathway aex00130
Class: Metabolism > Metabolism of cofactors and vitamins

Ubiquinone (UQ), also called coenzyme Q, and plastoquinone (PQ) are electron carriers in oxidative phosphorylation and photosynthesis, respectively. The quinoid nucleus of ubiquinone is derived from the shikimate pathway; 4-hydroxybenzoate is directly formed from chorismate in bacteria, while it can be formed from either chorismate or tyrosine in yeast. The following biosynthesis of terpenoid moiety involves reactions of prenylation, decarboxylation, and three hydroxylations alternating with three methylations. The order of these reactions are somewhat different between bacteria and yeast. Phylloquinone (vitamin K1), menaquinone (vitamin K2), and tocopherol (vitamin E) are fat-soluble vitamins. Phylloquinone is a compound present in all photosynthetic plants serving as a cofactor for photosystem I-mediated electron transport. Menaquinone is an obligatory component of the electron-transfer pathway in bacteria.
